A KEGG organism pathway
Organism: Papilio machaon (common yellow swallowtail) (Eukaryotes > Animals > Insects > Lepidoptera)
Derived from the reference map by orthology, which does not show that the pathway is active here.

## Reaction sequence 1
1. Glycine => 5-Aminolevulinate. Succinyl-CoA + Glycine <=> 5-Aminolevulinate + CoA + CO2 (R00830, EC 2.3.1.37). Catalysed by 5-aminolevulinate synthase: Alas (106720363).
2. 5-Aminolevulinate => Porphobilinogen. 2 5-Aminolevulinate <=> Porphobilinogen + 2 H2O (R00036, EC 4.2.1.24). Catalysed by porphobilinogen synthase: Hsc70-3 (106711634).
3. Porphobilinogen => Hydroxymethylbilane. 4 Porphobilinogen + H2O <=> Hydroxymethylbilane + 4 Ammonia (R00084, EC 2.5.1.61). Catalysed by hydroxymethylbilane synthase: l(3)02640 (106708000).
4. Hydroxymethylbilane => Uroporphyrinogen III. Hydroxymethylbilane <=> Uroporphyrinogen III + H2O (R03165, EC 4.2.1.75). Catalysed by uroporphyrinogen-III synthase: Uros1 (106715778).
5. Uroporphyrinogen III => Coproporphyrinogen III. Uroporphyrinogen III <=> Coproporphyrinogen III + 4 CO2 (R03197, EC 4.1.1.37). Catalysed by uroporphyrinogen decarboxylase: Urod (106708912).
6. Coproporphyrinogen III => Protoporphyrinogen IX. Coproporphyrinogen III + Oxygen <=> Protoporphyrinogen IX + 2 CO2 + 2 H2O (R03220, EC 1.3.3.3). Catalysed by coproporphyrinogen III oxidase: Coprox (106714628).
7. Protoporphyrinogen IX => Protoporphyrin. Protoporphyrinogen IX + 3 Oxygen <=> Protoporphyrin + 3 Hydrogen peroxide (R03222, EC 1.3.3.4). Catalysed by protoporphyrinogen/coproporphyrinogen III oxidase: Ppox (106720179).
8. Protoporphyrin => Heme. Protoporphyrin + Fe2+ <=> Heme + 2 H+ (R00310, EC 4.98.1.1). Catalysed by protoporphyrin/coproporphyrin ferrochelatase: 106710471.

## Reaction sequence 2 (genes listed for only part of it)
1. L-Glutamyl-tRNA(Glu) => (S)-4-Amino-5-oxopentanoate. Reaction R04109. No gene is listed for this step.
2. (S)-4-Amino-5-oxopentanoate => 5-Aminolevulinate. Reaction R02272. No gene is listed for this step.
3. 5-Aminolevulinate => Porphobilinogen. Reaction R00036 (Hsc70-3), as in step 2 of reaction sequence 1.
4. Porphobilinogen => Hydroxymethylbilane. Reaction R00084 (l(3)02640), as in step 3 of reaction sequence 1.
5. Hydroxymethylbilane => Uroporphyrinogen III. Reaction R03165 (Uros1), as in step 4 of reaction sequence 1.
6. Uroporphyrinogen III => Coproporphyrinogen III. Reaction R03197 (Urod), as in step 5 of reaction sequence 1.
7. Coproporphyrinogen III => Coproporphyrin III. Coproporphyrinogen III + 3 Oxygen <=> Coproporphyrin III + 3 Hydrogen peroxide (R04178, EC 1.3.3.15). Catalysed by protoporphyrinogen/coproporphyrinogen III oxidase: Ppox.
8. Coproporphyrin III => Fe-coproporphyrin III. Fe-coproporphyrin III + 2 H+ <=> Coproporphyrin III + Fe2+ (R11329, EC 4.99.1.9). Catalysed by protoporphyrin/coproporphyrin ferrochelatase: 106710471.
9. Fe-coproporphyrin III => Heme. Reaction R11522. No gene is listed for this step.

## Further reactions
  L-Glutamate => L-Glutamyl-tRNA(Glu). tRNA(Glu) + L-Glutamate + ATP <=> L-Glutamyl-tRNA(Glu) + Diphosphate + AMP (R05578, EC 6.1.1.17). Catalysed by glutamyl-tRNA synthetase: GluRS-m (106707815), 106721431.
  Uroporphyrinogen I => Coproporphyrinogen I. Uroporphyrinogen I <=> Coproporphyrinogen I + 4 CO2 (R04972, EC 4.1.1.37). Catalysed by uroporphyrinogen decarboxylase: Urod.
  Heme <=> Biliverdin + Fe2+. Heme + 3 [Reduced NADPH---hemoprotein reductase] + 3 Oxygen <=> Biliverdin + CO + Fe2+ + 3 [Oxidized NADPH---hemoprotein reductase] + 3 H2O (R00311, EC 1.14.14.18). Catalysed by heme oxygenase 2: Ho (106711006).
  Fe2+ => Fe3+. Oxygen + 4 Fe2+ + 4 H+ <=> 4 Fe3+ + 2 H2O (R00078, EC 1.16.3.1). Catalysed by ferritin heavy chain: Fer1HCH (106708136), 106708806; frataxin: fh (106720241).
  Biliverdin => Bilirubin. Bilirubin + NAD+ <=> Biliverdin + NADH + H+ (R02391, EC 1.3.1.24). Catalysed by biliverdin reductase / flavin reductase: 106708927.
  Bilirubin => Bilirubin beta-diglucuronide. 2 UDP-glucuronate + Bilirubin <=> 2 UDP + Bilirubin beta-diglucuronide (R02389, EC 2.4.1.17). Catalysed by glucuronosyltransferase: UGT44A1 (106710926), 106710961, 106712109, 106712112, 106712162, 106712649, 106712650, 106712662, 106713406, 106713407, UGT39B1 (106717701), 106718388, 106719334, 106719433, 106719503, UGT46A2 (106719504), 106719529, 106719792, 106720083, 106720289, 106720338, 106720345, 106720367, 106720437, 106720438, 106720439, 106720457, Ugt2 (106721539), UGT47A1 (106721692).
  Bilirubin beta-diglucuronide => D-Urobilinogen. Bilirubin beta-diglucuronide + 2 H2O + 3 Reduced acceptor <=> D-Urobilinogen + 2 D-Glucuronate + 3 Acceptor (R04979, EC 3.2.1.31). Catalysed by beta-glucuronidase: 106717805.
  Biliverdin => Bilirubin. Bilirubin + NADP+ <=> Biliverdin + NADPH + H+ (R02393, EC 1.3.1.24). Catalysed by biliverdin reductase / flavin reductase: 106708927.
  Heme => Cytochrome c. Cytochrome c <=> Apocytochrome c + Heme (R02480, EC 4.4.1.17). Catalysed by cytochrome c heme-lyase: Cchl (106715065).
  Heme => Heme O. Heme + H2O + trans,trans-Farnesyl diphosphate <=> Heme O + Diphosphate (R07411, EC 2.5.1.141). Catalysed by heme o synthase: Cox10 (106718449).
  Heme O => Heme A. Heme O + H2O + 2 Acceptor <=> Heme A + 2 Reduced acceptor (R07412, EC 1.17.99.9). Catalysed by heme a synthase: 106709728.

The pathway described above: Porphyrin metabolism - Papilio machaon (common yellow swallowtail)
KEGG pathway pmac00860
Class: Metabolism > Metabolism of cofactors and vitamins

Porphyrins are a group of chemical compounds with the backbone ring structure consisting of four linked pyrrole units. Metal complexes of porphyrins, as well as those of corrinoids with the one-carbon shorter ring structure, play important biological roles. They include iron-containing heme, magnesium-containing chlorophyll, nickel-containing coenzyme F430 and cobalt-containing cobamide (such as vitamin B12 coenzyme) as shown in this map.

## Modules complete in this genome
  Heme biosynthesis, animals and fungi, glycine => heme (M00868)
